Pathway: Glutathione metabolism - Citrobacter freundii CFNIH1
KEGG pathway cfd00480
Organism: Citrobacter freundii CFNIH1 (Prokaryotes > Bacteria > Enterobacteria > Citrobacter)
Genes are placed on KEGG's reference pathway by orthology. The organism may not use every step.
Class: Metabolism > Metabolism of other amino acids

## Glutathione biosynthesis, glutamate => glutathione (module M00118, complete in this genome)
1) L-Glutamate => gamma-L-Glutamyl-L-cysteine. ATP + L-Glutamate + L-Cysteine <=> ADP + Orthophosphate + gamma-L-Glutamyl-L-cysteine (R00894, EC 6.3.2.2). Catalysed by glutamate---cysteine ligase: CFNIH1_00445; glutamate---cysteine ligase / carboxylate-amine ligase: CFNIH1_13000.
2) gamma-L-Glutamyl-L-cysteine => Glutathione. ATP + gamma-L-Glutamyl-L-cysteine + Glycine <=> ADP + Orthophosphate + Glutathione (R00497, EC 6.3.2.3). Catalysed by glutathione synthase: CFNIH1_01710.

## Further reactions
- 5-Oxoproline => L-Glutamate. ATP + 5-Oxoproline + 2 H2O <=> ADP + Orthophosphate + L-Glutamate (R00251, EC 3.5.2.9). Catalysed by 5-oxoprolinase (ATP-hydrolysing) subunit A: CFNIH1_13645; 5-oxoprolinase (ATP-hydrolysing) subunit B: CFNIH1_13635; 5-oxoprolinase (ATP-hydrolysing) subunit C: CFNIH1_13640.
- NADPH + Glutathione disulfide => NADP+ + Glutathione. 2 Glutathione + NADP+ <=> Glutathione disulfide + NADPH + H+ (R00115, EC 1.8.1.7). Catalysed by glutathione reductase (NADPH): CFNIH1_05140.
- Glutathione => Glutathione disulfide. Hydrogen peroxide + 2 Glutathione <=> Glutathione disulfide + 2 H2O (R00274, EC 1.11.1.9). Catalysed by glutathione peroxidase: btuE (CFNIH1_16655).
- Glutathione => Cys-Gly + L-Glutamate. Glutathione + H2O <=> Cys-Gly + L-Glutamate (R00494, EC 3.4.19.13). Catalysed by gamma-glutamyltranspeptidase / glutathione hydrolase: ggt (CFNIH1_04850).
- Cys-Gly => Glycine + L-Cysteine. Cys-Gly + H2O <=> L-Cysteine + Glycine (R00899, EC 3.4.11.1, 3.4.11.2, 3.4.11.23, 3.4.13.-). Catalysed by leucyl aminopeptidase: CFNIH1_09075; aminopeptidase N: pepN (CFNIH1_14730); dipeptidase D: CFNIH1_11100; PepB aminopeptidase: CFNIH1_23995.
- Glutathione + L-Amino acid => (5-L-Glutamyl)-L-amino acid + Cys-Gly. Glutathione + L-Amino acid <=> Cys-Gly + (5-L-Glutamyl)-L-amino acid (R01262, EC 2.3.2.2). Catalysed by gamma-glutamyltranspeptidase / glutathione hydrolase: ggt.
- Spermidine + Glutathione => Glutathionylspermidine. ATP + Glutathione + Spermidine <=> ADP + Orthophosphate + Glutathionylspermidine (R01917, EC 6.3.1.8). Catalysed by glutathionylspermidine amidase/synthetase: CFNIH1_02205.
- Glutathionylspermidine => Spermidine + Glutathione. Glutathionylspermidine + H2O <=> Glutathione + Spermidine (R01918, EC 3.5.1.78). Catalysed by glutathionylspermidine amidase/synthetase: CFNIH1_02205.
- RX + Glutathione => R-S-Glutathione. RX + Glutathione <=> Halide + R-S-Glutathione (R03522, EC 2.5.1.18). Catalysed by glutathione S-transferase: CFNIH1_14315, CFNIH1_17270, CFNIH1_23055.
- R-S-Glutathione => R-S-Cysteinylglycine + L-Glutamate. R-S-Glutathione + H2O <=> R-S-Cysteinylglycine + L-Glutamate (R03916, EC 2.3.2.2). Catalysed by gamma-glutamyltranspeptidase / glutathione hydrolase: ggt.
- R-S-Cysteinylglycine => S-Substituted L-cysteine + Glycine. R-S-Cysteinylglycine + H2O <=> S-Substituted L-cysteine + Glycine (R04951, EC 3.4.11.1, 3.4.11.2, 3.4.11.23, 3.4.13.-). Catalysed by leucyl aminopeptidase: CFNIH1_09075; aminopeptidase N: pepN; dipeptidase D: CFNIH1_11100; PepB aminopeptidase: CFNIH1_23995.
- Glutathione <=> Cys-Gly + 5-Oxoproline (R11861, EC 4.3.2.7). Catalysed by glutathione-specific gamma-glutamylcyclotransferase: CFNIH1_19480.
- NADP+ => NADPH. Isocitrate + NADP+ <=> 2-Oxoglutarate + CO2 + NADPH + H+ (R00267, EC 1.1.1.42). Catalysed by isocitrate dehydrogenase: CFNIH1_15815.
- NADP+ => NADPH. 6-Phospho-D-gluconate + NADP+ <=> D-Ribulose 5-phosphate + CO2 + NADPH + H+ (R01528, EC 1.1.1.44). Catalysed by 6-phosphogluconate dehydrogenase: CFNIH1_21405.
- NADP+ => NADPH. beta-D-Glucose 6-phosphate + NADP+ <=> D-Glucono-1,5-lactone 6-phosphate + NADPH + H+ (R02736, EC 1.1.1.363, 1.1.1.49). Catalysed by glucose-6-phosphate 1-dehydrogenase: CFNIH1_20415.
- L-Ornithine => Putrescine. L-Ornithine <=> Putrescine + CO2 (R00670, EC 4.1.1.17). Catalysed by ornithine decarboxylase: CFNIH1_01795.

## Compounds on the reference map, across all species
NADPH; NADP+; Acetyl-CoA; L-Glutamate; Glycine; Glutathione; Ascorbate; L-Ornithine; L-Cysteine; Glutathione disulfide; Putrescine; L-Amino acid; Spermidine; gamma-L-Glutamyl-L-cysteine; Spermine; RX; Cys-Gly; Cadaverine; 5-Oxoproline; Trypanothione; R-S-Glutathione; Trypanothione disulfide; Bis-gamma-glutamylcystine; (5-L-Glutamyl)-L-amino acid; Dehydroascorbate; S-Substituted L-cysteine; S-Substituted N-acetyl-L-cysteine; R-S-Cysteinylglycine; Glutathionylspermidine; Glutathionylspermine; Bis(glutathionyl)spermine; Bis(glutathionyl)spermine disulfide; Aminopropylcadaverine; Glutathionylaminopropylcadaverine; Homotrypanothione; Homotrypanothione disulfide; Tryparedoxin; Tryparedoxin disulfide

## Modules complete in this genome
- Glutathione biosynthesis, glutamate => glutathione (M00118)

## Related pathways
- Arginine biosynthesis; Alanine, aspartate and glutamate metabolism; Cysteine and methionine metabolism; Taurine and hypotaurine metabolism; Cyanoamino acid metabolism
